# RNA degradation - Ignicoccus islandicus
KEGG pathway iis03018
Organism: Ignicoccus islandicus (Prokaryotes > Archaea > Thermoproteota > Ignicoccus)
Derived from the reference map by orthology, which does not show that the pathway is active here.
Class: Genetic Information Processing > Folding, sorting and degradation

Genes:
- EYM_03420: hypothetical protein [K07573]
- EYM_05075: RNA-binding protein [K03679]
- EYM_05085: exosome complex exonuclease [K12589]
- EYM_05080: exosome complex exonuclease Rrp41 [K11600]
- eno (EYM_04455): enolase [K01689; EC 4.2.1.11]
